DNA replication in Xanthomonas pisi

Class: Genetic information processing. Proteins placed by automatic annotation (unreviewed entries).

Member: ribonucleoside-diphosphate reductase (EC 1.17.4.1). Genes: XpiCFBP4643_20960 (A0A2S7CUP0), XpiCFBP4643_20950 (A0A2S7CUR5)
  a 2'-deoxyribonucleoside 5'-diphosphate + [thioredoxin]-disulfide + H2O = a ribonucleoside 5'-diphosphate + [thioredoxin]-dithiol [RHEA:23252]
